# Alanine, aspartate and glutamate metabolism - Treponema ruminis
KEGG pathway tri00250
Organism: Treponema ruminis (Prokaryotes > Bacteria > Spirochaetota > Treponema)
The steps and any description are KEGG's general ones. This genome's genes are matched to them by orthology.
Class: Metabolism > Amino acid metabolism

Reactions
* L-Glutamate <=> Ammonia + 2-Oxoglutarate. L-Glutamate + NADP+ + H2O <=> 2-Oxoglutarate + Ammonia + NADPH + H+ (R00248, EC 1.4.1.13). Catalysed by glutamate synthase (NADPH) large chain: DYE50_03615; glutamate synthase (NADPH) small chain: DYE50_03610, DYE50_09900, DYE50_12375.
* L-Glutamine + 2-Oxoglutarate => L-Glutamate. 2 L-Glutamate + NADP+ <=> L-Glutamine + 2-Oxoglutarate + NADPH + H+ (R00114, EC 1.4.1.13). Catalysed by glutamate synthase (NADPH) large chain: DYE50_03615; glutamate synthase (NADPH) small chain: DYE50_03610, DYE50_09900, DYE50_12375.
* L-Glutamate => L-Glutamine. ATP + L-Glutamate + Ammonia <=> ADP + Orthophosphate + L-Glutamine (R00253, EC 6.3.1.2). Catalysed by glutamine synthetase: DYE50_03550.
* L-Glutamine => Ammonia + L-Glutamate. L-Glutamine + H2O <=> L-Glutamate + Ammonia (R00256, EC 6.3.5.5). Catalysed by carbamoyl-phosphate synthase large subunit: DYE50_03605; carbamoyl-phosphate synthase small subunit: DYE50_03570.
* L-Glutamine => Carbamoyl phosphate. 2 ATP + L-Glutamine + HCO3- + H2O <=> 2 ADP + Orthophosphate + L-Glutamate + Carbamoyl phosphate (R00575, EC 6.3.5.5). Catalysed by carbamoyl-phosphate synthase large subunit: DYE50_03605; carbamoyl-phosphate synthase small subunit: DYE50_03570.
* L-Glutamine => D-Glucosamine 6-phosphate. L-Glutamine + D-Fructose 6-phosphate <=> L-Glutamate + D-Glucosamine 6-phosphate (R00768, EC 2.6.1.16). Catalysed by glutamine---fructose-6-phosphate transaminase (isomerizing): glmS (DYE50_02790).
* L-Glutamine => 5-Phosphoribosylamine. 5-Phosphoribosylamine + Diphosphate + L-Glutamate <=> L-Glutamine + 5-Phospho-alpha-D-ribose 1-diphosphate + H2O (R01072, EC 2.4.2.14). Catalysed by amidophosphoribosyltransferase: DYE50_10255.
* L-Aspartate <=> Oxaloacetate. L-Aspartate + 2-Oxoglutarate <=> Oxaloacetate + L-Glutamate (R00355, EC 2.6.1.1). Catalysed by aspartate aminotransferase: DYE50_04815.
* L-Aspartate => L-Asparagine. ATP + L-Aspartate + Ammonia <=> AMP + Diphosphate + L-Asparagine (R00483, EC 6.3.1.1). Catalysed by aspartate--ammonia ligase: DYE50_08680.
* L-Aspartate <=> D-Aspartate (R00491, EC 5.1.1.13). Catalysed by aspartate racemase: DYE50_06155.
* L-Aspartate => N6-(1,2-Dicarboxyethyl)-AMP. GTP + IMP + L-Aspartate <=> GDP + Orthophosphate + N6-(1,2-Dicarboxyethyl)-AMP (R01135, EC 6.3.4.4). Catalysed by adenylosuccinate synthase: purA (DYE50_00460).
* N6-(1,2-Dicarboxyethyl)-AMP => Fumarate. N6-(1,2-Dicarboxyethyl)-AMP <=> Fumarate + AMP (R01083, EC 4.3.2.2). Catalysed by adenylosuccinate lyase: DYE50_10670.
* L-Aspartate => N-(L-Arginino)succinate. ATP + L-Citrulline + L-Aspartate <=> AMP + Diphosphate + N-(L-Arginino)succinate (R01954, EC 6.3.4.5). Catalysed by argininosuccinate synthase: DYE50_11560.
* N-(L-Arginino)succinate => Fumarate. N-(L-Arginino)succinate <=> Fumarate + L-Arginine (R01086, EC 4.3.2.1). Catalysed by argininosuccinate lyase: argH (DYE50_10125).

Other genes on the map
* DYE50_03560: asparagine synthase
